One subsystem of EMBL GEMs Streptacidiphilus melanogenes NBRC 103184, a genome-scale metabolic model of Streptacidiphilus melanogenes NBRC 103184: 3 reactions and 3 genes.
The model file names no subsystems; reactions are grouped by the subsystem or pathway that their identifiers have in BiGG, VMH, KEGG or MetaCyc, so a group may be only a fragment of its pathway.

1. Hydrogenase (menaquinone8: 2 protons)
   2 H+ [cytosol] + H2 [cytosol] + Menaquinone 8 [cytosol] -> Menaquinol 8 [cytosol] + 2 H+ [extracellular space]
   Genes: WP_042380523.1 and WP_042380525.1

2. Ferredoxin NADPH linked hydrogenase
   2 H2 + Nicotinamide adenine dinucleotide phosphate + Ferredoxin (oxidized form 4:2) <-> 3 H+ + Nicotinamide adenine dinucleotide phosphate - reduced + Ferredoxin (reduced form 4:2)  (cytosol)

3. NADH dehydrogenase
   3 H+ [cytosol] + Nicotinamide adenine dinucleotide - reduced [cytosol] + Ubiquinone [cytosol] -> Nicotinamide adenine dinucleotide [cytosol] + 2 H+ [extracellular space] + Ubiquinol [cytosol]
   Genes: WP_063770232.1

Genes: WP_042380523.1, WP_042380525.1, WP_063770232.1

Subsystem: Energy Metabolism